MapMan bin: Vesicle trafficking > exocytic trafficking > Exocyst complex > component SEC3
Species: Physcomitrium patens
Database: MapMan bin assignment (PLAZA 5.0)
Identifier: 22.5.1.2
Parent bin: Vesicle trafficking > exocytic trafficking > Exocyst complex

Genes assigned to this bin (4):
- LOC112274011 (exocyst complex component SEC3A)
- LOC112288546 (exocyst complex component SEC3A)
- LOC112288963 (exocyst complex component SEC3A)
- Pp3c11_16980
